IMP biosynthesis via de novo pathway in Slackia exigua ATCC 700122

Class: Purine metabolism. Proteins placed by automatic annotation (unreviewed entries).

Sub-pathway: IMP from 5-formamido-1-(5-phospho-D-ribosyl)imidazole-4-carboxamide
Step 1 of 1: IMP cyclohydrolase (EC 3.5.4.10); phosphoribosylaminoimidazolecarboxamide formyltransferase (EC 2.1.2.3). Genes: purH (HMPREF0762_00992, D0WGN8)
  IMP + H2O = 5-formamido-1-(5-phospho-D-ribosyl)imidazole-4-carboxamide [RHEA:18445]
  (6R)-10-formyltetrahydrofolate + 5-amino-1-(5-phospho-beta-D-ribosyl)imidazole-4-carboxamide = 5-formamido-1-(5-phospho-D-ribosyl)imidazole-4-carboxamide + (6S)-5,6,7,8-tetrahydrofolate [RHEA:22192]

Sub-pathway: N(1)-(5-phospho-D-ribosyl)glycinamide from 5-phospho-alpha-D-ribose 1-diphosphate
Step 1 of 2: amidophosphoribosyltransferase (EC 2.4.2.14). Genes: purF (HMPREF0762_00996, D0WGP2)
  5-phospho-beta-D-ribosylamine + L-glutamate + diphosphate = 5-phospho-alpha-D-ribose 1-diphosphate + L-glutamine + H2O [RHEA:14905]
Step 2 of 2: phosphoribosylamine--glycine ligase (EC 6.3.4.13). Genes: purD (HMPREF0762_01169, D0WHD6)
  5-phospho-beta-D-ribosylamine + glycine + ATP = N(1)-(5-phospho-beta-D-ribosyl)glycinamide + ADP + phosphate + H(+) [RHEA:17453]

Sub-pathway: N(2)-formyl-N(1)-(5-phospho-D-ribosyl)glycinamide from N(1)-(5-phospho-D-ribosyl)glycinamide (10-formyl THF route)
Step 1 of 1: phosphoribosylglycinamide formyltransferase 1 (EC 2.1.2.2). Genes: purN (HMPREF0762_00994, D0WGP0)
  N(1)-(5-phospho-beta-D-ribosyl)glycinamide + (6R)-10-formyltetrahydrofolate = N(2)-formyl-N(1)-(5-phospho-beta-D-ribosyl)glycinamide + (6S)-5,6,7,8-tetrahydrofolate + H(+) [RHEA:15053]

Sub-pathway: 5-amino-1-(5-phospho-D-ribosyl)imidazole from N(2)-formyl-N(1)-(5-phospho-D-ribosyl)glycinamide
Step 2 of 2: phosphoribosylformylglycinamidine cyclo-ligase (EC 6.3.3.1). Genes: purM (HMPREF0762_00995, D0WGP1)
  2-formamido-N(1)-(5-O-phospho-beta-D-ribosyl)acetamidine + ATP = 5-amino-1-(5-phospho-beta-D-ribosyl)imidazole + ADP + phosphate + H(+) [RHEA:23032]

Sub-pathway: 5-amino-1-(5-phospho-D-ribosyl)imidazole-4-carboxylate from 5-amino-1-(5-phospho-D-ribosyl)imidazole (N5-CAIR route)
Step 2 of 2: 5-(carboxyamino)imidazole ribonucleotide mutase (EC 5.4.99.18). Genes: purE (HMPREF0762_01242, D0WHK1)
  5-carboxyamino-1-(5-phospho-D-ribosyl)imidazole + H(+) = 5-amino-1-(5-phospho-D-ribosyl)imidazole-4-carboxylate [RHEA:13193]

Sub-pathway: 5-amino-1-(5-phospho-D-ribosyl)imidazole-4-carboxamide from 5-amino-1-(5-phospho-D-ribosyl)imidazole-4-carboxylate
Step 1 of 2: phosphoribosylaminoimidazolesuccinocarboxamide synthase (EC 6.3.2.6). Genes: purC (HMPREF0762_01141, D0WHA9)
  5-amino-1-(5-phospho-D-ribosyl)imidazole-4-carboxylate + L-aspartate + ATP = (2S)-2-[5-amino-1-(5-phospho-beta-D-ribosyl)imidazole-4-carboxamido]succinate + ADP + phosphate + 2 H(+) [RHEA:22628]
Step 2 of 2: adenylosuccinate lyase (EC 4.3.2.2). Genes: purB (HMPREF0762_01147, D0WHB5)
  (2S)-2-[5-amino-1-(5-phospho-beta-D-ribosyl)imidazole-4-carboxamido]succinate = 5-amino-1-(5-phospho-beta-D-ribosyl)imidazole-4-carboxamide + fumarate [RHEA:23920]
  N(6)-(1,2-dicarboxyethyl)-AMP = fumarate + AMP [RHEA:16853]
